Lipid metabolism > fatty acid biosynthesis > plastidial fatty acid synthase (ptFAS) system > termination of fatty acid chains > oleoyl-ACP thioesterase (FATA)
Daucus carota, MapMan bin assignment (PLAZA 5.0)

Identifier: 5.1.4.7.1
Parent bin: Lipid metabolism > fatty acid biosynthesis > plastidial fatty acid synthase (ptFAS) system > termination of fatty acid chains

Genes assigned to this bin (1):
- DCAR_004735
